Glycogen biosynthesis in Enterocloster clostridioformis

Class: Glycan biosynthesis. Proteins placed by automatic annotation (unreviewed entries).

Member: glucose-1-phosphate adenylyltransferase (EC 2.7.7.27). Genes: glgC_1 (NCTC11224_00686, A0A174E0R8), glgC_4 (NCTC11224_01313, A0A2X2W8L1)
  alpha-D-glucose 1-phosphate + ATP + H(+) = ADP-alpha-D-glucose + diphosphate [RHEA:12120]
Member: starch synthase (EC 2.4.1.21). Genes: glgA1 (NCTC11224_03348, A0A174LK98)
  [(1->4)-alpha-D-glucosyl](n) + ADP-alpha-D-glucose = [(1->4)-alpha-D-glucosyl](n+1) + ADP + H(+) [RHEA:18189]
Other members. Genes: glgB_2 (NCTC11224_00645, A0A174DS08), glgB_1 (NCTC11224_00125, A0A2X2TVZ2)
